A KEGG organism pathway
Organism: Corynebacterium wankanglinii (Prokaryotes > Bacteria > Actinomycetota > Corynebacterium)
Projected from a reference pathway through KEGG orthologs, so not all of it need apply to this organism.

## Reaction sequence 1 (genes listed for only part of it)
1) 3-Phospho-D-glycerate => 3-Phosphonooxypyruvate. 3-Phospho-D-glycerate + NAD+ <=> 3-Phosphonooxypyruvate + NADH + H+ (R01513, EC 1.1.1.95). Catalysed by D-3-phosphoglycerate dehydrogenase / 2-oxoglutarate reductase: IA203_05735.
2) 3-Phosphonooxypyruvate => O-Phospho-L-serine. O-Phospho-L-serine + 2-Oxoglutarate <=> 3-Phosphonooxypyruvate + L-Glutamate (R04173, EC 2.6.1.52). Catalysed by phosphoserine aminotransferase: IA203_03765.
3) O-Phospho-L-serine => L-Serine. Reaction R00582. No gene is listed for this step.

## Further reactions
* 2-Phospho-D-glycerate <=> Phosphoenolpyruvate. 2-Phospho-D-glycerate <=> Phosphoenolpyruvate + H2O (R00658, EC 4.2.1.11). Catalysed by enolase 1/2/3: eno (IA203_08845).
* Oxaloacetate => (S)-Malate. (S)-Malate + NAD+ <=> Oxaloacetate + NADH + H+ (R00342, EC 1.1.1.37). Catalysed by malate dehydrogenase: IA203_09360.
* (2R)-3-Sulfolactate => 3-Sulfopyruvate. (2R)-3-Sulfolactate + NAD+ <=> 3-Sulfopyruvate + NADH + H+ (R07136, EC 1.1.1.37). Catalysed by malate dehydrogenase: IA203_09360.
* D-Fructose 1,6-bisphosphate => D-Fructose 6-phosphate. D-Fructose 1,6-bisphosphate + H2O <=> D-Fructose 6-phosphate + Orthophosphate (R00762, EC 3.1.3.11). Catalysed by fructose-1,6-bisphosphatase II: glpX (IA203_04545).
* D-Fructose 6-phosphate => D-Fructose 1,6-bisphosphate. ATP + D-Fructose 6-phosphate <=> ADP + D-Fructose 1,6-bisphosphate (R00756, EC 2.7.1.11). Catalysed by ATP-dependent phosphofructokinase / diphosphate-dependent phosphofructokinase: IA203_05620.
* 2-Phospho-D-glycerate <=> 3-Phospho-D-glycerate (R01518, EC 5.4.2.11). Catalysed by 2,3-bisphosphoglycerate-dependent phosphoglycerate mutase: IA203_01785.

The pathway described above: Methane metabolism - Corynebacterium wankanglinii
KEGG pathway cwk00680
Class: Metabolism > Energy metabolism
